(R)-pantothenate biosynthesis in Flavobacterium johnsoniae

Class: Cofactor biosynthesis. Proteins placed by automatic annotation (unreviewed entries).

Sub-pathway: (R)-pantoate from 3-methyl-2-oxobutanoate
Step 1 of 2: 3-methyl-2-oxobutanoate hydroxymethyltransferase (EC 2.1.2.11). Genes: panB (BKM63_22820, A0A1J7C1U1)
  (6R)-5,10-methylene-5,6,7,8-tetrahydrofolate + 3-methyl-2-oxobutanoate + H2O = 2-dehydropantoate + (6S)-5,6,7,8-tetrahydrofolate [RHEA:11824]
Step 2 of 2: 2-dehydropantoate 2-reductase (EC 1.1.1.169). Genes: BKM63_21755 (A0A1J7BMX6)
  (R)-pantoate + NADP(+) = 2-dehydropantoate + NADPH + H(+) [RHEA:16233]

Sub-pathway: beta-alanine from L-aspartate
Step 1 of 1: aspartate 1-decarboxylase (EC 4.1.1.11). Genes: panD (BKM63_05310, A0A1B2TZF9)
  L-aspartate + H(+) = beta-alanine + CO2 [RHEA:19497]

Sub-pathway: (R)-pantothenate from (R)-pantoate and beta-alanine
Step 1 of 1: pantoate--beta-alanine ligase (AMP-forming) (EC 6.3.2.1). Genes: panC (BKM63_05305, A0A1J7CL66)
  (R)-pantoate + beta-alanine + ATP = (R)-pantothenate + AMP + diphosphate + H(+) [RHEA:10912]
